Gut microbiome atlas model msp_0693: Terpenoid backbone biosynthesis
Organism: unclassified Lachnoclostridium (metagenomic species pangenome msp_0693)
15 reactions.
The model file names no subsystems; reactions are grouped by the subsystem or pathway that their identifiers have in BiGG, VMH, KEGG or MetaCyc, so a group may be only a fragment of its pathway.

1. (R)-Mevalonate:NAD+ oxidoreductase (CoA-acetylating) (rxn01500), EC 1.1.1.88
   2 NAD + CoA + Mevalonic acid <=> 2 NADH + 2 H+ + HMG-CoA  (cytosol)

2. ATP:(R)-5-phosphomevalonate phosphotransferase (rxn02322), EC 2.7.4.2
   ATP + 5-phosphomevalonate <=> ADP + 5-diphosphomevalonate  (cytosol)

3. ATP:(R)-5-diphosphomevalonate carboxy-lyase (dehydrating) (rxn00829), EC 4.1.1.33
   ATP + 5-diphosphomevalonate => ADP + Phosphate + CO2 + Isopentenyldiphosphate  (cytosol)

4. Isopentenyl-diphosphate delta3-delta2-isomerase (rxn00830), EC 5.3.3.2
   Isopentenyldiphosphate <=> DMAPP  (cytosol)

5. Dimethylallyl-diphosphate:isopentenyl-diphosphate (rxn01213), EC 2.5.1.1, 2.5.1.10, 2.5.1.29
   Isopentenyldiphosphate + DMAPP => PPi + Geranyldiphosphate  (cytosol)

6. Geranyl-diphosphate:isopentenyl-diphosphate geranyltrans-transferase (rxn01466), EC 2.5.1.1, 2.5.1.10, 2.5.1.29
   Isopentenyldiphosphate + Geranyldiphosphate => PPi + Farnesyldiphosphate  (cytosol)

7. trans,trans-Farnesyl-diphosphate:isopentenyl-diphosphate (rxn01486), EC 2.5.1.29
   Isopentenyldiphosphate + Farnesyldiphosphate => PPi + Geranylgeranyl diphosphate  (cytosol)

8. decaprenyl synthase (rxn10785), EC 2.5.1.91
   7 Isopentenyldiphosphate + Farnesyldiphosphate => 7 PPi + all trans Decaprenyl diphosphate  (cytosol)

9. di-trans,poly-cis-Decaprenyl-diphosphate:isopentenyl-diphosphate (rxn04308), EC 2.5.1.31
   7 Isopentenyldiphosphate + trans,trans,cis-Geranylgeranyl diphosphate => 7 PPi + Bactoprenyl diphosphate  (cytosol)

10. CTP: 2-C-Methyl-D-erythritol 4-phosphate cytidylyltransferase (rxn03907), EC 2.7.7.60
   CTP + 2-C-methyl-D-erythritol4-phosphate <=> PPi + 4--cytidine5-diphospho-2-C-methyl-D-erythritol  (cytosol)

11. ATP: 4-(Cytidine 5'-diphospho)-2-C-methyl-D-erythritol (rxn03908), EC 2.7.1.148
   ATP + 4--cytidine5-diphospho-2-C-methyl-D-erythritol <=> ADP + 2-phospho-4--cytidine5-diphospho-2-C-methyl-D-erythritol  (cytosol)

12. 2-Phospho-4-(cytidine 5'-diphospho)-2-C-methyl-D-erythritol (rxn03910), EC 4.6.1.12
   CMP + 2-C-methyl-D-erythritol2-4-cyclodiphosphate => 2-phospho-4--cytidine5-diphospho-2-C-methyl-D-erythritol  (cytosol)

13. (E)-4-hydroxy-3-methylbut-2-en-1-yl-diphosphate:oxidized ferredoxinoxidoreductase (hydrating) (rxn14070), EC 1.17.7.1
   2-C-methyl-D-erythritol2-4-cyclodiphosphate + 2 Reducedferredoxin <=> H2O + 1-Hydroxy-2-methyl-2-butenyl 4-diphosphate + 2 Oxidizedferredoxin  (cytosol)

14. isopentenyl-diphosphate:NAD(P)+ oxidoreductase (rxn04113), EC 1.17.1.2
   NADPH + H+ + 1-Hydroxy-2-methyl-2-butenyl 4-diphosphate => H2O + NADP + Isopentenyldiphosphate  (cytosol)

15. 1-hydroxy-2-methyl-2-(E)-butenyl 4-diphosphate reductase (dmpp) (rxn08352), EC 1.17.1.2
   NADH + H+ + 1-Hydroxy-2-methyl-2-butenyl 4-diphosphate => H2O + NAD + DMAPP  (cytosol)